Organism: Kockovaella imperatae. Proteins placed by automatic annotation (unreviewed entries).

Other members. Genes: BD324DRAFT_625903 (A0A1Y1UH50), BD324DRAFT_575151 (A0A1Y1UTP2)

Pathway: protein neddylation (protein modification) in Kockovaella imperatae.
